Organism: Salvia bowleyana
Source: MapMan bin assignment (PLAZA 5.0)

Genes assigned to this bin (3):
- SalBow1G7856
- SalBow6G6680
- SalBow7G2902

MapMan bin: Amino acid metabolism > biosynthesis > aspartate family > aspartate-derived amino acids > bifunctional homoserine dehydrogenase and aspartate kinase
Identifier: 4.1.2.2.4
Parent bin: Amino acid metabolism > biosynthesis > aspartate family > aspartate-derived amino acids
